A KEGG organism pathway
Organism: Asaia platycodi JCM 25414
Projected from a reference pathway through KEGG orthologs, so not all of it need apply to this organism.
Only part of this genome's gene assignments is listed here.

Reactions:
  (2S,4S)-4-Hydroxy-2,3,4,5-tetrahydrodipicolinate => 2,3,4,5-Tetrahydrodipicolinate. 2,3,4,5-Tetrahydrodipicolinate + NAD+ + H2O <=> (2S,4S)-4-Hydroxy-2,3,4,5-tetrahydrodipicolinate + NADH + H+ (R04198, EC 1.17.1.8). Catalysed by 4-hydroxy-tetrahydrodipicolinate reductase: dapB (JCM25414A_08510).
  (2S,4S)-4-Hydroxy-2,3,4,5-tetrahydrodipicolinate => 2,3,4,5-Tetrahydrodipicolinate. 2,3,4,5-Tetrahydrodipicolinate + NADP+ + H2O <=> (2S,4S)-4-Hydroxy-2,3,4,5-tetrahydrodipicolinate + NADPH + H+ (R04199, EC 1.17.1.8). Catalysed by 4-hydroxy-tetrahydrodipicolinate reductase: dapB.
  2,3,4,5-Tetrahydrodipicolinate => N-Succinyl-2-L-amino-6-oxoheptanedioate. Succinyl-CoA + 2,3,4,5-Tetrahydrodipicolinate + H2O <=> CoA + N-Succinyl-2-L-amino-6-oxoheptanedioate (R04365, EC 2.3.1.117). Catalysed by 2,3,4,5-tetrahydropyridine-2,6-dicarboxylate N-succinyltransferase: dapD (JCM25414A_27490).

This pathway is Lysine biosynthesis - Asaia platycodi JCM 25414.
KEGG pathway aply00300
Class: Metabolism > Amino acid metabolism
